Organism: Selaginella moellendorffii
Source: MapMan bin assignment (PLAZA 5.0)

Hydroxymethylpyrimidine diphosphate (5):
SMO165G0069, SMO165G0141, SMO203G0094, SMO244G0051, SMO272G0033

Thiazole (3):
SMO134G0250, SMO137G0262, SMO147G0097

Diphosphokinase (4):
SMO304G0108, SMO119G0015, SMO304G0017, SMO304G0134

MapMan bin: Coenzyme metabolism > thiamine pyrophosphate biosynthesis
Identifier: 7.2
Parent bin: Coenzyme metabolism
Child terms with annotated genes: Coenzyme metabolism > thiamine pyrophosphate biosynthesis > hydroxymethylpyrimidine diphosphate biosynthesis (5); Coenzyme metabolism > thiamine pyrophosphate biosynthesis > thiazole biosynthesis (3); Coenzyme metabolism > thiamine pyrophosphate biosynthesis > thiamine diphosphokinase (4)
